Purine nucleoside salvage in Thiohalomonas denitrificans

Class: Purine metabolism. Proteins placed by automatic annotation (unreviewed entries).

Member: S-methyl-5'-thioinosine phosphorylase (EC 2.4.2.44). Genes: SAMN03097708_01888 (A0A1G5QDK7)
  S-methyl-5'-thioinosine + phosphate = 5-(methylsulfanyl)-alpha-D-ribose 1-phosphate + hypoxanthine [RHEA:30643]
